glutathione-glutaredoxin redox reactions

Organism: Nelumbo nucifera
Source: SacredlotusCyc enzyme list, placed on PMN pathways by enzyme name (computationally predicted pathway/genome database)

Reactions in order:
1. 2 glutathione + an oxidized glutaredoxin => glutathione disulfide + a reduced glutaredoxin (EC 1.8.4; PRODISULFREDUCT-A-RXN; spontaneous)
2. a protein with a disulfide bond + a reduced glutaredoxin => a protein with reduced L-cysteine residues + an oxidized glutaredoxin (EC 1.8.4; RXN0-7271)
   enzyme: glutaredoxin, encoded by LOC104592501, LOC104587592, LOC104604036, LOC109113869, LOC104605896, LOC104590759

Genes (6): LOC104592501, LOC104587592, LOC104604036, LOC109113869, LOC104605896, LOC104590759

Identifier: GLUT-REDOX-PWY
Pathway class: Reductant Biosynthesis
Evidence in the reference record: experimental

Summary (from the reference record of this pathway):
General background Thiols play several major roles in the cell; they help maintain the redox balance, keep a reduced environment, fight reactive oxygen and nitrogen species, and they are involved in the detoxification of many other toxins and stress-inducing factors (see glutathione-mediated detoxification ). In most organisms, the major thiol is the tripeptide glutathione (γ-Glu-Cys-Gly, known as GSH). Most of the glutathione pool is kept in its reduced form. For example, in E. coli, the ratio of reduced to oxidized glutathione is 200:1[PMID 11544348]. The functionality of GSH largely depends on its being in a reduced form. About this pathway Oxidative damage to proteins often results in the formation of mixed disulfides within the polypetides. A primary defense against this damage is mediated by the action of GSH-dependent thiol-disulfide oxidoreductases, also called thioltransferases and best known as glutaredoxins (Grx). These proteins reduce the protein disulfide groups back to their native form [PMID 9571241]. Functional glutaredoxins have been identified in poplar. In vitro assays have confirmed the ability of at least one poplar Grx to can transfer electrons to selected enzymes [PMID 12626113] and GSH and glutathione reductase are added to these reactions to maintain a pool of reduced glutaredoxin [PMID 14675753]. The glutaredoxins, which are oxidized during this process, are reduced back to active form with electrons that are donated by reduced GSH molecules. In this reaction, two molecules of the reduced form GSH are oxidized, condensing into the single molecule glutathione disulfide. The disulfide is reduced back into two individual GSH molecules by the action of the enzyme glutathione reductase. Protein structure determination experiments provide evidence that poplar Grx binds to GSH [PMID 12777768, 17460036]. Another redox cycle involving glutathione, which is found in eukaryotic organisms, is described in glutathione-peroxide redox reactions.
